Organism: Mus musculus (translated from human by orthology)
Evidence: text mining, prediction, high-throughput screens or automatic expansion of pathway diagrams; not curated as such by hand

Text-mined or predicted regulation:
- Transcription factors without a cited paper, each regulates transcription of [this gene product]: Egr1, Esr1, Fos, Stat1 [PAZAR, DoRothEA confidence D]; Esr2 [ReMap, DoRothEA confidence D]; Nfe2, Usf2 [ENCODE-proximal]

Target: Zfp358
Identifier: E9Q8M1